# Tryptophan metabolism - Pectobacterium parvum
KEGG pathway ppav00380
Organism: Pectobacterium parvum (Prokaryotes > Bacteria > Enterobacteria > Pectobacterium)
The steps and any description are KEGG's general ones. This genome's genes are matched to them by orthology.
Class: Metabolism > Amino acid metabolism

## Reactions
- 3-Hydroxyanthranilate => Cinnavalininate. 2 3-Hydroxyanthranilate + 4 Oxygen <=> Cinnavalininate + 2 Superoxide + 2 Hydrogen peroxide + 2 H+ (R02670, EC 1.11.1.21). Catalysed by catalase-peroxidase: katG (LOZ86_12060).
- Indolepyruvate => Indole-3-acetaldehyde. Indolepyruvate <=> Indole-3-acetaldehyde + CO2 (R01974, EC 4.1.1.74). Catalysed by indolepyruvate decarboxylase: ipdC (LOZ86_04685).
- 2-Oxoadipate => Glutaryl-CoA. 2-Oxoadipate + CoA + NAD+ <=> Glutaryl-CoA + CO2 + NADH + H+ (R01933, EC 1.2.1.-). Catalysed by dihydrolipoyl dehydrogenase: lpdA (LOZ86_17975); 2-oxoglutarate dehydrogenase E2 component (dihydrolipoamide succinyltransferase): odhB (LOZ86_06730).
- Crotonoyl-CoA => (S)-3-Hydroxybutanoyl-CoA. (S)-3-Hydroxybutanoyl-CoA <=> Crotonoyl-CoA + H2O (R03026, EC 4.2.1.17). Catalysed by 3-hydroxyacyl-CoA dehydrogenase / enoyl-CoA hydratase / 3-hydroxybutyryl-CoA epimerase: fadJ (LOZ86_07455); 3-hydroxyacyl-CoA dehydrogenase / enoyl-CoA hydratase / 3-hydroxybutyryl-CoA epimerase / enoyl-CoA isomerase: fadB (LOZ86_01865).
- (S)-3-Hydroxybutanoyl-CoA => Acetoacetyl-CoA. (S)-3-Hydroxybutanoyl-CoA + NAD+ <=> Acetoacetyl-CoA + NADH + H+ (R01975, EC 1.1.1.35). Catalysed by 3-hydroxyacyl-CoA dehydrogenase / enoyl-CoA hydratase / 3-hydroxybutyryl-CoA epimerase: fadJ; 3-hydroxyacyl-CoA dehydrogenase / enoyl-CoA hydratase / 3-hydroxybutyryl-CoA epimerase / enoyl-CoA isomerase: fadB.
